RAC1: predicted functional interactions
Reactome functional interaction network. Organism: Homo sapiens.

RAC1 has a predicted functional interaction (classifier score) with ARHGAP32 (0.95), ARHGAP33 (0.91), ARHGEF40 (0.93), BSG (0.89), DAAM1 (0.91), EZR (0.94), FMNL2 (0.91), HMGB1 (0.93), LRRK2 (0.93), MAP4K4 (0.91), MINK1 (0.91), OPHN1 (0.95), PARD6B (0.91), PARD6G (0.91), PDZD8 (0.89), PHB1 (0.88), PHB2 (0.88), PLEKHG4 (0.93), PLXNB2 (0.91), PODXL (0.88), RAB34 (0.92), RAC2 (0.97), RAC3 (0.97), RAPGEF1 (0.91), RCC2 (0.93), RDX (0.92), RHOB (0.95), RHOJ (0.89), ROCK1 (0.92), ROCK2 (0.95), SCRIB (0.91), SOD1 (0.92), SRGAP1 (0.89), SYDE1 (0.91), TBC1D2B (0.89), TFRC (0.88), UBB (0.91), XIAP (0.94).